Organism: Prototheca wickerhamii. Proteins placed by automatic annotation (unreviewed entries).

Sub-pathway: L-isoleucine from 2-oxobutanoate
Step 1 of 4: acetolactate synthase (EC 2.2.1.6). Genes: Q5IWY4
  2 pyruvate + H(+) = (2S)-2-acetolactate + CO2 [RHEA:25249]

Pathway: L-isoleucine biosynthesis (amino-acid biosynthesis) in Prototheca wickerhamii.
